N-acetylneuraminate degradation in Actinacidiphila rubida

Class: Amino-sugar metabolism. Proteins placed by automatic annotation (unreviewed entries).

Sub-pathway: D-fructose 6-phosphate from N-acetylneuraminate
Step 5 of 5: glucosamine-6-phosphate deaminase (EC 3.5.99.6). Genes: nagB (SAMN05216267_100628, A0A1H8H296)
  alpha-D-glucosamine 6-phosphate + H2O = beta-D-fructose 6-phosphate + NH4(+) [RHEA:12172]
